Glutathione metabolism - Streptomyces albidicamelliae
KEGG pathway sabd00480
Organism: Streptomyces albidicamelliae (Prokaryotes > Bacteria > Actinomycetota > Streptomyces)
The steps and any description are KEGG's general ones. This genome's genes are matched to them by orthology.
Only part of this genome's gene assignments is listed here.
Class: Metabolism > Metabolism of other amino acids

[Reactions]
- L-Glutamate => gamma-L-Glutamyl-L-cysteine. ATP + L-Glutamate + L-Cysteine <=> ADP + Orthophosphate + gamma-L-Glutamyl-L-cysteine (R00894, EC 6.3.2.2). Catalysed by glutamate---cysteine ligase: egtA (N8I86_32475).
- 5-Oxoproline => L-Glutamate. ATP + 5-Oxoproline + 2 H2O <=> ADP + Orthophosphate + L-Glutamate (R00251, EC 3.5.2.9). Catalysed by 5-oxoprolinase (ATP-hydrolysing) subunit A: N8I86_07830.
- Cys-Gly => Glycine + L-Cysteine. Cys-Gly + H2O <=> L-Cysteine + Glycine (R00899, EC 3.4.11.2). Catalysed by aminopeptidase N: pepN (N8I86_11255), pepN (N8I86_14510), pepN (N8I86_14580).
- R-S-Cysteinylglycine => S-Substituted L-cysteine + Glycine. R-S-Cysteinylglycine + H2O <=> S-Substituted L-cysteine + Glycine (R04951, EC 3.4.11.2). Catalysed by aminopeptidase N: pepN.
- NADP+ => NADPH. 6-Phospho-D-gluconate + NADP+ <=> D-Ribulose 5-phosphate + CO2 + NADPH + H+ (R01528, EC 1.1.1.44). Catalysed by 6-phosphogluconate dehydrogenase: gnd (N8I86_19790), gnd (N8I86_30895), gndA (N8I86_32155).
- NADP+ => NADPH. beta-D-Glucose 6-phosphate + NADP+ <=> D-Glucono-1,5-lactone 6-phosphate + NADPH + H+ (R02736, EC 1.1.1.363, 1.1.1.49). Catalysed by glucose-6-phosphate 1-dehydrogenase: zwf (N8I86_10745), zwf (N8I86_30910).
